Pentose and glucuronate interconversions - Musicola paradisiaca
KEGG pathway dda00040
Organism: Musicola paradisiaca (Prokaryotes > Bacteria > Enterobacteria > Musicola)
Derived from the reference map by orthology, which does not show that the pathway is active here.
Class: Metabolism > Carbohydrate metabolism

Glucuronate degradation, glucuronate => pyruvate + glyceraldehyde-3P (module M00061, complete in this genome)
1) D-Glucuronate <=> D-Fructuronate (R01482, EC 5.3.1.12). Catalysed by glucuronate isomerase: Dd703_3385.
2) D-Fructuronate <=> D-Mannonate. D-Mannonate + NAD+ <=> D-Fructuronate + NADH + H+ (R02454, EC 1.1.1.57). Catalysed by fructuronate reductase: Dd703_0976, Dd703_2638.
3) D-Mannonate <=> 2-Dehydro-3-deoxy-D-gluconate. D-Mannonate <=> 2-Dehydro-3-deoxy-D-gluconate + H2O (R05606, EC 4.2.1.8). Catalysed by mannonate dehydratase: Dd703_0975; mannonate dehydratase: Dd703_0192, Dd703_0947, Dd703_2635.
4) 2-Dehydro-3-deoxy-D-gluconate <=> 2-Dehydro-3-deoxy-6-phospho-D-gluconate. ATP + 2-Dehydro-3-deoxy-D-gluconate <=> ADP + 2-Dehydro-3-deoxy-6-phospho-D-gluconate (R01541, EC 2.7.1.45). Catalysed by 2-dehydro-3-deoxygluconokinase: Dd703_1379, Dd703_3887.
5) 2-Dehydro-3-deoxy-6-phospho-D-gluconate <=> Pyruvate + D-Glyceraldehyde 3-phosphate. 2-Dehydro-3-deoxy-6-phospho-D-gluconate <=> D-Glyceraldehyde 3-phosphate + Pyruvate (R05605, EC 4.1.2.14). Catalysed by 2-dehydro-3-deoxyphosphogluconate aldolase / (4S)-4-hydroxy-2-oxoglutarate aldolase: Dd703_2135.

Galacturonate degradation, bacteria, galacturonate => pyruvate + glyceraldehyde-3P (module M00631, complete in this genome)
1) D-Galacturonate <=> D-Tagaturonate (R01983, EC 5.3.1.12). Catalysed by glucuronate isomerase: Dd703_3385.
2) D-Tagaturonate => D-Altronate. D-Altronate + NAD+ <=> D-Tagaturonate + NADH + H+ (R02555, EC 1.1.1.58). Catalysed by tagaturonate reductase: Dd703_3384.
3) D-Altronate => 2-Dehydro-3-deoxy-D-gluconate. D-Altronate <=> 2-Dehydro-3-deoxy-D-gluconate + H2O (R01540, EC 4.2.1.7). Catalysed by altronate hydrolase: Dd703_3383.
4) 2-Dehydro-3-deoxy-D-gluconate <=> 2-Dehydro-3-deoxy-6-phospho-D-gluconate. Reaction R01541 (Dd703_1379, Dd703_3887), as in step 4 of module M00061.
5) 2-Dehydro-3-deoxy-6-phospho-D-gluconate <=> Pyruvate + D-Glyceraldehyde 3-phosphate. Reaction R05605 (Dd703_2135), as in step 5 of module M00061.

Further reactions
* UDP-glucose <=> UDP-glucuronate. UDP-glucose + H2O + 2 NAD+ <=> UDP-glucuronate + 2 NADH + 2 H+ (R00286, EC 1.1.1.22). Catalysed by UDPglucose 6-dehydrogenase: Dd703_1202, Dd703_2679.
* D-Xylulose <=> D-Xylulose 5-phosphate. ATP + D-Xylulose <=> ADP + D-Xylulose 5-phosphate (R01639, EC 2.7.1.17). Catalysed by xylulokinase: Dd703_0077.
* Pectin => Pectate. Pectin + n H2O <=> n Methanol + Pectate (R02362, EC 3.1.1.11). Catalysed by pectinesterase: Dd703_2766.
* D-Glucose 1-phosphate => UDP-glucose. UTP + D-Glucose 1-phosphate <=> Diphosphate + UDP-glucose (R00289, EC 2.7.7.9). Catalysed by UTP--glucose-1-phosphate uridylyltransferase: Dd703_1203, Dd703_1958.
* L-Gulonate <=> D-Fructuronate. L-Gulonate + NAD+ <=> D-Fructuronate + NADH + H+ (R10848, EC 1.1.1.380). Catalysed by L-gulonate 5-dehydrogenase: Dd703_2636.
* 3-Dehydro-L-gulonate 6-phosphate => L-Xylulose 5-phosphate. 3-Dehydro-L-gulonate 6-phosphate + H+ <=> L-Xylulose 5-phosphate + CO2 (R07125, EC 4.1.1.85). Catalysed by 3-dehydro-L-gulonate-6-phosphate decarboxylase: Dd703_0115.
* L-Xylulose <=> L-Xylulose 1-phosphate. ATP + L-Xylulose <=> ADP + L-Xylulose 1-phosphate (R01902, EC 2.7.1.5). Catalysed by rhamnulokinase: Dd703_3485.
* L-Xylulose 1-phosphate <=> Glycerone phosphate + Glycolaldehyde (R01785, EC 4.1.2.19). Catalysed by rhamnulose-1-phosphate aldolase: Dd703_3487.
* D-Xylose <=> D-Xylulose (R01432, EC 5.3.1.5). Catalysed by xylose isomerase: Dd703_0078.
* Pectate => 4-(4-Deoxy-alpha-D-gluc-4-enuronosyl)-D-galacturonate. Pectate <=> 4-(4-Deoxy-alpha-D-gluc-4-enuronosyl)-D-galacturonate + Pectate (R02361, EC 4.2.2.2, 4.2.2.9). Catalysed by pectate lyase: Dd703_0352, Dd703_0353, Dd703_2763, Dd703_2764; pectate disaccharide-lyase: Dd703_2033; pectate disaccharide-lyase: Dd703_3996.
* 4-(4-Deoxy-alpha-D-gluc-4-enuronosyl)-D-galacturonate => 5-Dehydro-4-deoxy-D-glucuronate. 4-(4-Deoxy-alpha-D-gluc-4-enuronosyl)-D-galacturonate <=> 2 5-Dehydro-4-deoxy-D-glucuronate (R04382, EC 4.2.2.6). Catalysed by oligogalacturonide lyase: Dd703_2056.
* 5-Dehydro-4-deoxy-D-glucuronate <=> (4S)-4,6-Dihydroxy-2,5-dioxohexanoate (R04383, EC 5.3.1.17). Catalysed by 4-deoxy-L-threo-5-hexosulose-uronate ketol-isomerase: Dd703_2031.
* Digalacturonate => 4-Deoxy-L-threo-hex-4-enopyranuronate. Digalacturonate <=> 4-Deoxy-L-threo-hex-4-enopyranuronate + D-Galacturonate (R13198, EC 4.2.2.6). Catalysed by oligogalacturonide lyase: Dd703_2056.
* 4-Deoxy-L-threo-hex-4-enopyranuronate <=> 5-Dehydro-4-deoxy-D-glucuronate (R13196, EC 4.2.99.25). Catalysed by unsaturated pyranuronate lyase: Dd703_2030.
* 2-Dehydro-3-deoxy-D-gluconate <=> (4S)-4,6-Dihydroxy-2,5-dioxohexanoate. 2-Dehydro-3-deoxy-D-gluconate + NAD+ <=> (4S)-4,6-Dihydroxy-2,5-dioxohexanoate + NADH + H+ (R01542, EC 1.1.1.127). Catalysed by 2-dehydro-3-deoxy-D-gluconate 5-dehydrogenase: Dd703_2032.
* D-Ribulose 5-phosphate <=> D-Xylulose 5-phosphate (R01529, EC 5.1.3.1). Catalysed by ribulose-phosphate 3-epimerase: Dd703_0342.
* D-Ribulose <=> D-Ribulose 5-phosphate. ATP + D-Ribulose <=> ADP + D-Ribulose 5-phosphate (R01526, EC 2.7.1.16, 2.7.1.47). Catalysed by L-ribulokinase: Dd703_1913; D-ribulokinase: Dd703_3921.
* L-Arabinose <=> L-Ribulose (R01761, EC 5.3.1.4). Catalysed by L-arabinose isomerase: Dd703_1914.
* L-Ribulose <=> L-Ribulose 5-phosphate. ATP + L-Ribulose <=> ADP + L-Ribulose 5-phosphate (R02439, EC 2.7.1.16). Catalysed by L-ribulokinase: Dd703_1913.
* L-Ribulose 5-phosphate <=> L-Xylulose 5-phosphate (R03244, EC 5.1.3.22). Catalysed by L-ribulose-5-phosphate 3-epimerase: Dd703_0121.
* L-Ribulose 5-phosphate <=> D-Xylulose 5-phosphate (R05850, EC 5.1.3.4). Catalysed by L-ribulose-5-phosphate 4-epimerase: Dd703_0116, Dd703_1706.

Modules complete in this genome
* Glucuronate degradation, glucuronate => pyruvate + glyceraldehyde-3P (M00061)
* Galacturonate degradation, bacteria, galacturonate => pyruvate + glyceraldehyde-3P (M00631)
